Pathway: Porphyrin metabolism - Linepithema humile (Argentine ant)
KEGG pathway lhu00860
Organism: Linepithema humile (Argentine ant) (Eukaryotes > Animals > Insects > Hymenoptera)
Projected from a reference pathway through KEGG orthologs, so not all of it need apply to this organism.
Class: Metabolism > Metabolism of cofactors and vitamins

Porphyrins are a group of chemical compounds with the backbone ring structure consisting of four linked pyrrole units. Metal complexes of porphyrins, as well as those of corrinoids with the one-carbon shorter ring structure, play important biological roles. They include iron-containing heme, magnesium-containing chlorophyll, nickel-containing coenzyme F430 and cobalt-containing cobamide (such as vitamin B12 coenzyme) as shown in this map.

Heme biosynthesis, animals and fungi, glycine => heme (module M00868, complete in this genome):
1. Glycine => 5-Aminolevulinate. Succinyl-CoA + Glycine <=> 5-Aminolevulinate + CoA + CO2 (R00830, EC 2.3.1.37). Catalysed by 5-aminolevulinate synthase: Alas (105676197).
2. 5-Aminolevulinate => Porphobilinogen. 2 5-Aminolevulinate <=> Porphobilinogen + 2 H2O (R00036, EC 4.2.1.24). Catalysed by porphobilinogen synthase: Pbgs (105678135).
3. Porphobilinogen => Hydroxymethylbilane. 4 Porphobilinogen + H2O <=> Hydroxymethylbilane + 4 Ammonia (R00084, EC 2.5.1.61). Catalysed by hydroxymethylbilane synthase: l(3)02640 (105672296).
4. Hydroxymethylbilane => Uroporphyrinogen III. Hydroxymethylbilane <=> Uroporphyrinogen III + H2O (R03165, EC 4.2.1.75). Catalysed by uroporphyrinogen-III synthase: Uros1 (105671069).
5. Uroporphyrinogen III => Coproporphyrinogen III. Uroporphyrinogen III <=> Coproporphyrinogen III + 4 CO2 (R03197, EC 4.1.1.37). Catalysed by uroporphyrinogen decarboxylase: Urod (105672346).
6. Coproporphyrinogen III => Protoporphyrinogen IX. Coproporphyrinogen III + Oxygen <=> Protoporphyrinogen IX + 2 CO2 + 2 H2O (R03220, EC 1.3.3.3). Catalysed by coproporphyrinogen III oxidase: Coprox (105671716).
7. Protoporphyrinogen IX => Protoporphyrin. Protoporphyrinogen IX + 3 Oxygen <=> Protoporphyrin + 3 Hydrogen peroxide (R03222, EC 1.3.3.4). Catalysed by protoporphyrinogen/coproporphyrinogen III oxidase: Ppox (105668543).
8. Protoporphyrin => Heme. Protoporphyrin + Fe2+ <=> Heme + 2 H+ (R00310, EC 4.98.1.1). Catalysed by protoporphyrin/coproporphyrin ferrochelatase: FeCH (105671750).

Heme biosynthesis, bacteria, glutamyl-tRNA => coproporphyrin III => heme (module M00926, partly present):
1. L-Glutamyl-tRNA(Glu) => (S)-4-Amino-5-oxopentanoate. Reaction R04109. No gene is listed for this step.
2. (S)-4-Amino-5-oxopentanoate => 5-Aminolevulinate. Reaction R02272. No gene is listed for this step.
3. 5-Aminolevulinate => Porphobilinogen. Reaction R00036 (Pbgs), as in step 2 of module M00868.
4. Porphobilinogen => Hydroxymethylbilane. Reaction R00084 (l(3)02640), as in step 3 of module M00868.
5. Hydroxymethylbilane => Uroporphyrinogen III. Reaction R03165 (Uros1), as in step 4 of module M00868.
6. Uroporphyrinogen III => Coproporphyrinogen III. Reaction R03197 (Urod), as in step 5 of module M00868.
7. Coproporphyrinogen III => Coproporphyrin III. Coproporphyrinogen III + 3 Oxygen <=> Coproporphyrin III + 3 Hydrogen peroxide (R04178, EC 1.3.3.15). Catalysed by protoporphyrinogen/coproporphyrinogen III oxidase: Ppox.
8. Coproporphyrin III => Fe-coproporphyrin III. Fe-coproporphyrin III + 2 H+ <=> Coproporphyrin III + Fe2+ (R11329, EC 4.99.1.9). Catalysed by protoporphyrin/coproporphyrin ferrochelatase: FeCH.
9. Fe-coproporphyrin III => Heme. Reaction R11522. No gene is listed for this step.

Further reactions:
* L-Glutamate => L-Glutamyl-tRNA(Glu). tRNA(Glu) + L-Glutamate + ATP <=> L-Glutamyl-tRNA(Glu) + Diphosphate + AMP (R05578, EC 6.1.1.17). Catalysed by glutamyl-tRNA synthetase: GluRS-m (105671974); bifunctional glutamyl/prolyl-tRNA synthetase: GluProRS (105668161).
* Cob(II)yrinate a,c diamide => Adenosyl cobyrinate a,c diamide. 2 ATP + 2 Cob(II)yrinate a,c diamide + [Reduced NADPH---hemoprotein reductase] <=> 2 Triphosphate + 2 Adenosyl cobyrinate a,c diamide + [Oxidized NADPH---hemoprotein reductase] (R12184, EC 2.5.1.17). Catalysed by cob(I)alamin adenosyltransferase: 105677597.
* Cob(I)yrinate a,c diamide => Adenosyl cobyrinate a,c diamide. Cob(I)yrinate a,c diamide + ATP <=> Adenosyl cobyrinate a,c diamide + Triphosphate (R05220, EC 2.5.1.17). Catalysed by cob(I)alamin adenosyltransferase: 105677597.
* Uroporphyrinogen I => Coproporphyrinogen I. Uroporphyrinogen I <=> Coproporphyrinogen I + 4 CO2 (R04972, EC 4.1.1.37). Catalysed by uroporphyrinogen decarboxylase: Urod.
* Heme <=> Biliverdin + Fe2+. Heme + 3 [Reduced NADPH---hemoprotein reductase] + 3 Oxygen <=> Biliverdin + CO + Fe2+ + 3 [Oxidized NADPH---hemoprotein reductase] + 3 H2O (R00311, EC 1.14.14.18). Catalysed by heme oxygenase 2: Ho (105671105).
* Fe2+ => Fe3+. Oxygen + 4 Fe2+ + 4 H+ <=> 4 Fe3+ + 2 H2O (R00078, EC 1.16.3.1). Catalysed by ferritin heavy chain: Fer1HCH (105672990), Fer3HCH (105674991); frataxin: fh (105673991).
* Biliverdin => Bilirubin. Bilirubin + NAD+ <=> Biliverdin + NADH + H+ (R02391, EC 1.3.1.24). Catalysed by biliverdin reductase / flavin reductase: 105674651.
* Bilirubin => Bilirubin beta-diglucuronide. 2 UDP-glucuronate + Bilirubin <=> 2 UDP + Bilirubin beta-diglucuronide (R02389, EC 2.4.1.17). Catalysed by glucuronosyltransferase: 105667756, 105668427, 105668527, 105669302, 105669974, 105669975, 105670040, 105670308, 105672460, 105672664, 105678083, 136999780.
* Bilirubin beta-diglucuronide => D-Urobilinogen. Bilirubin beta-diglucuronide + 2 H2O + 3 Reduced acceptor <=> D-Urobilinogen + 2 D-Glucuronate + 3 Acceptor (R04979, EC 3.2.1.31). Catalysed by beta-glucuronidase: 105673178.
* Biliverdin => Bilirubin. Bilirubin + NADP+ <=> Biliverdin + NADPH + H+ (R02393, EC 1.3.1.24). Catalysed by biliverdin reductase / flavin reductase: 105674651.
* Heme => Cytochrome c. Cytochrome c <=> Apocytochrome c + Heme (R02480, EC 4.4.1.17). Catalysed by cytochrome c heme-lyase: Cchl (105668986).
* Heme => Heme O. Heme + H2O + trans,trans-Farnesyl diphosphate <=> Heme O + Diphosphate (R07411, EC 2.5.1.141). Catalysed by heme o synthase: Cox10 (105679268).
* Heme O => Heme A. Heme O + H2O + 2 Acceptor <=> Heme A + 2 Reduced acceptor (R07412, EC 1.17.99.9). Catalysed by heme a synthase: 105678227.
* Cob(I)alamin => Cobamide coenzyme. ATP + Cob(I)alamin <=> Triphosphate + Cobamide coenzyme (R01492, EC 2.5.1.17). Catalysed by cob(I)alamin adenosyltransferase: 105677597.
* Cobinamide => Adenosyl cobinamide. ATP + Cobinamide <=> Triphosphate + Adenosyl cobinamide (R07268, EC 2.5.1.17). Catalysed by cob(I)alamin adenosyltransferase: 105677597.

Modules complete in this genome:
* Heme biosynthesis, animals and fungi, glycine => heme (M00868)
